One carbon pool by folate - Moorella thermoacetica ATCC 39073
KEGG pathway mta00670
Organism: Moorella thermoacetica ATCC 39073 (Prokaryotes > Bacteria > Clostridia > Neomoorella)
Derived from the reference map by orthology, which does not show that the pathway is active here.
Class: Metabolism > Metabolism of cofactors and vitamins

[C1-unit interconversion, prokaryotes (module M00140, complete in this genome)]
1) Tetrahydrofolate <=> 5,10-Methylenetetrahydrofolate. 5,10-Methylenetetrahydrofolate + Glycine + H2O <=> Tetrahydrofolate + L-Serine (R00945, EC 2.1.2.1). Catalysed by glycine hydroxymethyltransferase: Moth_2390.
2) 5,10-Methylenetetrahydrofolate <=> 5,10-Methenyltetrahydrofolate. 5,10-Methylenetetrahydrofolate + NADP+ <=> 5,10-Methenyltetrahydrofolate + NADPH (R01220, EC 1.5.1.5). Catalysed by methylenetetrahydrofolate dehydrogenase (NADP+) / methenyltetrahydrofolate cyclohydrolase: Moth_1516.
3) 5,10-Methenyltetrahydrofolate <=> 10-Formyltetrahydrofolate. 5,10-Methenyltetrahydrofolate + H2O <=> 10-Formyltetrahydrofolate + H+ (R01655, EC 3.5.4.9). Catalysed by methylenetetrahydrofolate dehydrogenase (NADP+) / methenyltetrahydrofolate cyclohydrolase: Moth_1516.
4) 10-Formyltetrahydrofolate <=> Tetrahydrofolate. Tetrahydrofolate + Formate + ATP <=> ADP + Orthophosphate + 10-Formyltetrahydrofolate (R00943, EC 6.3.4.3). Catalysed by formate--tetrahydrofolate ligase: Moth_0109.

[Methionine degradation (module M00035, partly present)]
1) L-Methionine => S-Adenosyl-L-methionine. Orthophosphate + Diphosphate + S-Adenosyl-L-methionine <=> ATP + L-Methionine + H2O (R00177, EC 2.5.1.6). Catalysed by S-adenosylmethionine synthetase: Moth_0894.
2) S-Adenosyl-L-methionine => S-Adenosyl-L-homocysteine. Reaction R04858. No gene is listed for this step.
3) S-Adenosyl-L-homocysteine => L-Homocysteine. S-Adenosyl-L-homocysteine + H2O <=> Adenosine + L-Homocysteine (R00192, EC 3.13.2.1). Catalysed by adenosylhomocysteinase: Moth_0706.
4) L-Serine + L-Homocysteine => L-Cystathionine. Reaction R01290. No gene is listed for this step.

[Further reactions]
  5-Methyltetrahydrofolate <=> Tetrahydrofolate. 5-Methyltetrahydrofolate + L-Homocysteine <=> Tetrahydrofolate + L-Methionine (R00946, EC 2.1.1.13). Catalysed by 5-methyltetrahydrofolate--homocysteine methyltransferase: Moth_1207, Moth_2115.
  Tetrahydrofolate <=> 5-Methyltetrahydrofolate. 5-Methyltetrahydrofolate + Co(I) corrinoid protein + H+ <=> Methyl-Co(III) corrinoid protein + Tetrahydrofolate (R02289, EC 2.1.1.385). Catalysed by [methyl-Co(III) methoxylated-aromatic-compound-specific corrinoid protein]---tetrahydrofolate methyltransferase: Moth_0385, Moth_1318.
  Tetrahydrofolate <=> 5,10-Methylenetetrahydrofolate. [Protein]-S8-aminomethyldihydrolipoyllysine + Tetrahydrofolate <=> Dihydrolipoylprotein + 5,10-Methylenetetrahydrofolate + Ammonia (R04125, EC 2.1.2.10). Catalysed by glycine cleavage system T protein (aminomethyltransferase): Moth_1945.
  5,10-Methylenetetrahydrofolate <=> Tetrahydrofolate. 5,10-Methylenetetrahydrofolate + dUMP + NADPH + H+ <=> Tetrahydrofolate + dTMP + NADP+ (R06613, EC 2.1.1.148). Catalysed by thymidylate synthase (FAD): Moth_2482.
  5,10-Methylenetetrahydrofolate => 5-Methyltetrahydrofolate. 5-Methyltetrahydrofolate + NAD+ <=> 5,10-Methylenetetrahydrofolate + NADH + H+ (R07168, EC 1.5.1.54). Catalysed by methylenetetrahydrofolate reductase (NADH): Moth_1191.
  5,10-Methenyltetrahydrofolate => Folinic acid. Folinic acid <=> 5,10-Methenyltetrahydrofolate + H2O (R02300, EC 2.1.2.10). Catalysed by glycine cleavage system T protein (aminomethyltransferase): Moth_1945.
  Folinic acid => 5,10-Methenyltetrahydrofolate. ATP + Folinic acid + H+ <=> ADP + Orthophosphate + 5,10-Methenyltetrahydrofolate (R02301, EC 6.3.3.2). Catalysed by 5-formyltetrahydrofolate cyclo-ligase: Moth_2140.
  5,10-Methenyltetrahydrofolate => Tetrahydrofolate. 5'-Phosphoribosylglycinamide + 5,10-Methenyltetrahydrofolate + H2O <=> 5'-Phosphoribosyl-N-formylglycinamide + Tetrahydrofolate (R04326, EC 2.1.2.2). Catalysed by phosphoribosylglycinamide formyltransferase 1: Moth_2045.
  10-Formyltetrahydrofolate <=> Tetrahydrofolate. 10-Formyltetrahydrofolate + 5'-Phosphoribosylglycinamide <=> Tetrahydrofolate + 5'-Phosphoribosyl-N-formylglycinamide (R04325, EC 2.1.2.2). Catalysed by phosphoribosylglycinamide formyltransferase 1: Moth_2045.
  10-Formyltetrahydrofolate <=> Tetrahydrofolate. 10-Formyltetrahydrofolate + 1-(5'-Phosphoribosyl)-5-amino-4-imidazolecarboxamide <=> Tetrahydrofolate + 1-(5'-Phosphoribosyl)-5-formamido-4-imidazolecarboxamide (R04560, EC 2.1.2.3). Catalysed by phosphoribosylaminoimidazolecarboxamide formyltransferase / IMP cyclohydrolase: Moth_2044.

[Other genes on the map]
  Moth_1943: glycine dehydrogenase (decarboxylating) alpha subunit [K00282; EC 1.4.4.2]
  Moth_1942: glycine dehydrogenase (decarboxylating) beta subunit [K00283; EC 1.4.4.2]
  Moth_1763: dihydrolipoamide dehydrogenase [K00382; EC 1.8.1.4]
  Moth_0438: glycine cleavage system H protein [K02437]
  Moth_1944: glycine cleavage system H protein [K02437]
  Moth_2218: Glycine cleavage H-protein [K02437]

[Modules complete in this genome]
  C1-unit interconversion, prokaryotes (M00140)
  Glycine cleavage system (M00621)
